One subsystem of EMBL GEMs Actinokineospora terrae DSM 44260, a genome-scale metabolic model of Actinokineospora terrae DSM 44260: 22 reactions and 28 genes.
The model file names no subsystems; reactions are grouped by the subsystem or pathway that their identifiers have in BiGG, VMH, KEGG or MetaCyc, so a group may be only a fragment of its pathway.

1. 3-deoxy-D-arabino-heptulosonate 7-phosphate synthetase, EC 2.5.1.54
   D-Erythrose 4-phosphate + H2O + Phosphoenolpyruvate => 2-Dehydro-3-deoxy-D-arabino-heptonate 7-phosphate + Phosphate  (cytosol)
   Genes: WP_092775526.1

2. 3-dehydroquinate synthase, EC 4.2.3.4
   2-Dehydro-3-deoxy-D-arabino-heptonate 7-phosphate => 3-Dehydroquinate + Phosphate  (cytosol)
   Genes: WP_092774580.1 or WP_092776307.1

3. 3-dehydroquinate dehydratase, irreversible, EC 4.2.1.10
   3-Dehydroquinate => 3-Dehydroshikimate + H2O  (cytosol)
   Genes: WP_092776304.1

4. Shikimate dehydrogenase, EC 1.1.1.282
   3-Dehydroshikimate + H+ + NADPH <=> NADP+ + Shikimate  (cytosol)
   Genes: WP_092776326.1

5. Shikimate kinase, EC 2.7.1.71
   ATP + Shikimate => ADP + H+ + Shikimate 5-phosphate  (cytosol)
   Genes: WP_092776309.1

6. 3-phosphoshikimate 1-carboxyvinyltransferase, EC 2.5.1.19
   Phosphoenolpyruvate + Shikimate 5-phosphate <=> 5-O-(1-Carboxyvinyl)-3-phosphoshikimate + Phosphate  (cytosol)
   Genes: WP_092778158.1

7. Chorismate synthase, EC 4.2.3.5
   5-O-(1-Carboxyvinyl)-3-phosphoshikimate => Chorismate + Phosphate  (cytosol)
   Genes: WP_092776312.1

8. Anthranilate synthase, EC 4.1.3.27
   Chorismate + L-Glutamine => Anthranilate + L-Glutamate + H+ + Pyruvate  (cytosol)
   Genes: WP_092778914.1 or WP_092783416.1

9. Anthranilate phosphoribosyltransferase, EC 2.4.2.18
   Anthranilate + 5-Phospho-alpha-D-ribose 1-diphosphate => Diphosphate + N-(5-Phospho-D-ribosyl)anthranilate  (cytosol)
   Genes: WP_092775556.1

10. Phosphoribosylanthranilate isomerase (irreversible), EC 5.3.1.24
   N-(5-Phospho-D-ribosyl)anthranilate => 1-(2-Carboxyphenylamino)-1-deoxy-D-ribulose 5-phosphate  (cytosol)
   Genes: WP_092776783.1 or WP_092778895.1

11. Indole-3-glycerol-phosphate synthase, EC 4.1.1.48
   1-(2-Carboxyphenylamino)-1-deoxy-D-ribulose 5-phosphate + H+ => C'-(3-Indolyl)-glycerol 3-phosphate + CO2 + H2O  (cytosol)
   Genes: WP_092774461.1 or WP_092778918.1

12. Tryptophan synthase (indoleglycerol phosphate), EC 4.2.1.20
   C'-(3-Indolyl)-glycerol 3-phosphate + L-Serine => Glyceraldehyde 3-phosphate + H2O + L-Tryptophan  (cytosol)
   Genes: (WP_092774462.1 and WP_092782532.1) or (WP_092778920.1 and WP_092778922.1) or (WP_092782532.1 and WP_092783020.1) or (WP_092782532.1 and WP_092785094.1)

13. Tryptophanase (L-tryptophan), EC 4.1.99.1
   H2O + L-Tryptophan <=> Indole + Ammonium + Pyruvate  (cytosol)
   Genes: WP_092774333.1

14. Tryptophan synthase (indole), EC 4.2.1.20
   Indole + L-Serine => H2O + L-Tryptophan  (cytosol)
   Genes: WP_092774462.1 or WP_092783020.1 or WP_092785094.1 or (WP_092778920.1 and WP_092778922.1)

15. Tryptophan synthase (indoleglycerol phosphate), EC 4.2.1.20
   C'-(3-Indolyl)-glycerol 3-phosphate => Glyceraldehyde 3-phosphate + Indole  (cytosol)
   Genes: WP_092782532.1 or (WP_092778920.1 and WP_092778922.1)

16. Phenylalanine transaminase, EC 2.6.1.9
   2-Oxoglutarate + L-Phenylalanine <=> L-Glutamate + Phenylpyruvate  (cytosol)
   Genes: WP_092781355.1 or WP_092785475.1 or WP_092785642.1 or WP_092786697.1

17. Tyrosine transaminase, EC 2.6.1.1, 2.6.1.5, 2.6.1.57
   2-Oxoglutarate + L-Tyrosine <=> 3-(4-Hydroxyphenyl)pyruvate + L-Glutamate  (cytosol)
   Genes: WP_092781355.1 or WP_092785475.1 or WP_092785642.1 or WP_092786697.1

18. Indolepyruvate ferredoxin oxidoreductase (hydroxyphenylpyvurate)
   3-(4-Hydroxyphenyl)pyruvate + CoA + Ferredoxin (oxidized form 4:2) <=> CO2 + H+ + 4 Hydroxyphenylacetyl CoA C29H42N7O18P3S + Ferredoxin (reduced form 4:2)  (cytosol)

19. Chorismate mutase, EC 5.4.99.5
   Chorismate => Prephenate  (cytosol)

20. Prephenate dehydrogenase, EC 1.3.1.12
   NAD+ + Prephenate => 3-(4-Hydroxyphenyl)pyruvate + CO2 + NADH  (cytosol)
   Genes: WP_092786098.1

21. Prephenate dehydratase, EC 4.2.1.91
   H+ + Prephenate => CO2 + H2O + Phenylpyruvate  (cytosol)
   Genes: WP_092775804.1

22. Indole 3 pyruvate decarboxylase, EC 4.1.1.74
   H+ + Indolepyruvate <=> CO2 + Indole 3 acetaldehyde  (cytosol)

Genes: WP_092775556.1, WP_092778914.1, WP_092783416.1, WP_092776312.1, WP_092775526.1, WP_092774580.1, WP_092776307.1, WP_092776304.1, WP_092774461.1, WP_092778918.1, WP_092781355.1, WP_092785475.1, WP_092785642.1, WP_092786697.1, WP_092786098.1, WP_092775804.1, WP_092776783.1, WP_092778895.1, WP_092778158.1, WP_092776326.1, WP_092776309.1, WP_092774333.1, WP_092774462.1, WP_092782532.1, WP_092778920.1, WP_092778922.1, WP_092783020.1, WP_092785094.1

Subsystem: Tyrosine, Tryptophan, and Phenylalanine Metabolism